Lysine biosynthesis in Jingyaoa shaoxingensis
Subsystem of 2763671.3 (emmamglass/ProbioticsAndWomensHealth), a genome-scale metabolic model of Jingyaoa shaoxingensis. It holds 13 reactions and 24 genes.
The model file names no subsystems; reactions are grouped by the subsystem or pathway that their identifiers have in BiGG, VMH, KEGG or MetaCyc, so a group may be only a fragment of its pathway.
The model names genes by KEGG entries, such as phx:KGNDJEFE_01636. These are probably homologs, not this organism's own genes.

1. N6-(L-1,3-Dicarboxypropyl)-L-Lysine:Nad+ Oxidoreductase (L-Lysine-Forming) (rxn00510_c), EC 1.5.1.7
   Saccharopine + H2O + NAD <=> L-Lysine + NADH + 2-Oxoglutarate + H+  (cytosol)
   Genes: phx:KGNDJEFE_01636

2. 2-Aminoadipic Aminotransferase (rxn17384_c), EC 2.6.1.39
   L-2-Aminoadipate + 2-Oxoglutarate <=> 2-Oxoadipate + L-Glutamate  (cytosol)
   Genes: sti:Sthe_2225 or clj:CLJU_c29430 or mas:Mahau_2250 or cdrk:B9W14_12950 or boa:Bovatus_02363 or has:Halsa_2304 or rhz:RHPLAN_47570

3. N-Succinyl-L-2,6-Diaminoheptanedioate:2-Oxoglutarate Amino-Transferase (rxn03087_c), EC 2.6.1.17
   2-Oxoglutarate + N-Succinyl-L-2,6-diaminopimelate <=> N-Succinyl-L-2-amino-6-oxopimelate + L-Glutamate  (cytosol)
   Genes: bpro:PMF13cell1_02456

4. Succinyl-Coa:2,3,4,5-Tetrahydropyridine-2,6-Dicarboxylate N-Succinyltransferase (rxn03031_c), EC 2.3.1.117
   H2O + Succinyl-CoA + tetrahydrodipicolinate <=> N-Succinyl-L-2-amino-6-oxopimelate + CoA  (cytosol)

5. Ll-Dap Aminotransferase (rxn24414_c), EC 2.6.1.83
   2-Oxoglutarate + LL-2,6-Diaminopimelate => tetrahydrodipicolinate + H2O + L-Glutamate + H+  (cytosol)
   Genes: cct:CC1_00840 or bprl:CL2_09750

6. (S)-2,3,4,5-tetrahydropyridine-2,6-dicarboxylate:NAD(P)+ oxidoreductase (rxn27816_c), EC 1.3.1.26
   NAD + tetrahydrodipicolinate <=> Dihydrodipicolinate + NADH + H+  (cytosol)
   Genes: rob:CK5_15390

7. (S)-2,3,4,5-tetrahydropyridine-2,6-dicarboxylate:NAD(P)+ oxidoreductase (rxn27815_c), EC 1.3.1.26
   NADP + tetrahydrodipicolinate <=> NADPH + H+ + Dihydrodipicolinate  (cytosol)
   Genes: rob:CK5_15390

8. N-Succinyl-LL-2,6-diaminoheptanedioate amidohydrolase (rxn01973_c), EC 3.5.1.18
   N-Succinyl-L-2,6-diaminopimelate + H2O <=> LL-2,6-Diaminopimelate + Succinate  (cytosol)
   Genes: bprs:CK3_17560 or vne:CFK40_05280

9. DAPE (rxn27789_c), EC 5.1.1.7
   LL-2,6-Diaminopimelate <=> meso-2,6-Diaminopimelate  (cytosol)
   Genes: rob:CK5_17160

10. Udp-N-Acetylmuramoyl-L-Alanyl-D-Glutamate:(L)-Meso-2,6-Diaminoheptanedioate Gamma-Ligase (Adp-Forming) (rxn02011_c), EC 6.3.2.13
   meso-2,6-Diaminopimelate + UDP-N-acetylmuramoyl-L-alanyl-D-glutamate + ATP => UDP-N-acetylmuramoyl-L-alanyl-D-gamma-glutamyl-meso-2-6-diaminopimelate + ADP + Phosphate + H+  (cytosol)
   Genes: smur:BWP33_05770 or bhan:CGC63_11005

11. UDP-N-acetylmuramoyl-L-alanyl-D-glutamyl-meso-2,6-diaminopimeloyl-D-alanyl-D-alanine synthetase (rxn13914_c), EC 6.3.2.10, 6.3.2.15
   Ala-Ala + ATP + UDP-N-acetylmuramoyl-L-alanyl-D-gamma-glutamyl-meso-2-6-diaminopimelate <=> ADP + Phosphate + H+ + UDP-N-acetylmuramoyl-L-alanyl-D-glutamyl-6-carboxy-L-lysyl-D-alanyl- D-alanine  (cytosol)
   Genes: dsf:UWK_01734 or slac:SKTS_14590 or halk:CUU95_12670 or blau:DQQ01_01945

12. DAP-decarboxylase (rxn27788_c), EC 4.1.1.20
   H+ + meso-2,6-Diaminopimelate => CO2 + L-Lysine  (cytosol)
   Genes: cthd:CDO33_09450 or caer:CSV91_01285

13. meso-2,6-diaminoheptanedioate:NADP+ oxidoreductase (deaminating) (rxn01991_c), EC 1.4.1.16
   H2O + NADP + meso-2,6-Diaminopimelate <=> L-2-Amino-6-oxopimelate + NADPH + NH3 + H+  (cytosol)
   Genes: rto:RTO_26020